ABC transporters - Superficieibacter sp. HKU1
KEGG pathway supe02010
Organism: Superficieibacter sp. HKU1 (Prokaryotes > Bacteria > Enterobacteria > Superficieibacter)
Derived from the reference map by orthology, which does not show that the pathway is active here.
Class: Environmental Information Processing > Membrane transport

## Interactions and regulation (reference wiring, genes placed by orthology)
  Sulfate/Thiosulfate is linked to the complex of cysA + cysW + cysT + P0H77_15405 [cysP] (relation type not given).
  Orthophosphate is linked to the complex of pstB + pstA + pstC + pstS (relation type not given).
  L-Lysine/L-Arginine/L-Ornithine is linked to the complex of argT + P0H77_14985 [hisQ] + P0H77_14980 [hisM] + hisP (relation type not given).
  L-Glutamine is linked to the complex of glnQ + glnP + glnH (relation type not given).
  L-Histidine is linked to the complex of hisP + P0H77_14985 [hisQ] + P0H77_14980 [hisM] + hisJ (relation type not given).
  Taurine is linked to the complex of P0H77_20560 [tauC] + P0H77_20565 [tauA] (relation type not given).
  L-Arginine is linked to the complex of artP + artQ + artM + artJ (relation type not given).
  L-Glutamate/L-Aspartate is linked to the complex of P0H77_07375 [gltL] + gltJ + gltK + P0H77_07390 [gltI] (relation type not given).
  Spermidine/Putrescine is linked to the complex of potA + potB + potC + potD (relation type not given).
  Thiamine is linked to the complex of thiQ + thiP + thiB (relation type not given).
  Fe3+ is linked to the complex of P0H77_10930 [afuC] + P0H77_10940 [afuB] + P0H77_10935 [afuA] (relation type not given).
  Molybdate is linked to the complex of modF + modC + modB + modA (relation type not given).
  L-Cystine is linked to the complex of yecC + tcyL + tcyJ (relation type not given).
  L-Amino acid is linked to the complex of P0H77_02645 [aapP]/P0H77_12385 [aapP] + P0H77_02650 [aapM]/P0H77_12390 [aapM] + P0H77_02655 [aapQ]/P0H77_12395 [aapQ] + P0H77_02660 [aapJ]/P0H77_12400 [aapJ] (relation type not given).
  Lipoprotein is linked to the complex of lolD + lolC/lolE (relation type not given).
  Putrescine is linked to the complex of potI + potG + potF + potH (relation type not given).
  Lipopolysaccharide is linked to the complex of lptB + lptG + lptF (relation type not given).
  Maltose/Maltodextrin is linked to the complex of ugpC/malK/P0H77_10280 [msmX] + malG + malF + malE (relation type not given).
  Betaine/Choline/L-Proline is linked to the complex of proV/P0H77_03380 [proV] + proW/P0H77_03375 [proW] + choX/proX (relation type not given).
  Betaine/Choline/L-Proline is linked to the complex of osmV/P0H77_14285 [opuA] + osmY group (osmY, osmW, P0H77_14280 [opuBD], P0H77_14290 [opuBD]) + osmX/P0H77_14295 [opuC] (relation type not given).
  Galactose oligosaccharide/Cyclomaltodextrin/Maltodextrin is linked to ugpC/malK/P0H77_10280 [msmX] (relation type not given).
  L-Valine/L-Leucine/L-Isoleucine is linked to the complex of livF + livG + livM + livH + livJ/livK (relation type not given).
  Melibiose/Raffinose/Isomaltotriose is linked to ugpC/P0H77_10280 [msmX] (relation type not given).
  Mannitol/D-Sorbitol is linked to ugpC/malK/P0H77_10280 [msmX] (relation type not given).
  D-Methionine is linked to the complex of metN/sfbB/P0H77_05710 [metN] + P0H77_05200 [metI]/P0H77_05715 [metI]/P0H77_06485 [metI] + metQ/P0H77_05720 [metQ]/P0H77_06475 [metQ] (relation type not given).
  Urea is linked to the complex of urtE/P0H77_07960 [urtE] + urtD + urtC + urtB + urtA (relation type not given).
  Sucrose/Maltose/alpha,alpha-Trehalose is linked to ugpC/P0H77_10280 [msmX] (relation type not given).
  Oligopeptide is linked to the complex of oppF + P0H77_12070 [oppD] + oppC + oppB + oppA/P0H77_08915 [oppA]/P0H77_10325 [oppA] (relation type not given).
  Dipeptide/Heme/5-Aminolevulinate is linked to the complex of dppF + dppD + dppC + dppB + P0H77_01290 [dppA]/P0H77_10765 [dppA]/P0H77_10860 [dppA] (relation type not given).
  alpha,alpha-Trehalose/Maltose is linked to ugpC/malK (relation type not given).
  Glutathione is linked to the complex of gsiA + gsiD + gsiC + gsiB (relation type not given).
  Nickel(2+) is linked to the complex of nikE + nikD + nikC + nikB + nikA (relation type not given).
  Cellobiose is linked to ugpC/P0H77_10280 [msmX] (relation type not given).
  alpha-1,5-L-Arabinobiose/alpha-1,5-L-Arabinotriose/alpha-1,5-L-Arabinotetraose is linked to ugpC/P0H77_10280 [msmX] (relation type not given).
  Chitobiose is linked to ugpC/P0H77_10280 [msmX] (relation type not given).
  Phospholipid is linked to the complex of mlaF + mlaE + mlaC + mlaD + mlaB (relation type not given).
  Vitamin B12 is linked to the complex of btuD + btuC + btuF (relation type not given).
  Coelichelin/Fe-enterobactin is linked to the complex of fepB + fepD + fepC + fepG (relation type not given).
  Fe(III)hydroxamate is linked to the complex of fhuD + fhuB + fhuC (relation type not given).
  D-Glucose/D-Mannose is linked to ugpC/P0H77_10280 [msmX] (relation type not given).
  Zinc cation is linked to the complex of znuC + znuB + znuA (relation type not given).
  L-Arabinose is linked to the complex of araG + araH + P0H77_13140 [araF] (relation type not given).
  Methyl beta-D-galactoside is linked to the complex of mglA + mglC + mglB (relation type not given).
  D-Xylose is linked to the complex of P0H77_01155 [xylG] + gguB + xylF (relation type not given).
  AI-2/D-Ribose/D-Xylose is linked to the complex of rbsA/P0H77_18835 [rbsA] + rbsC/P0H77_18840 [rbsC] + rbsB/P0H77_18825 [rbsB] (relation type not given).
  D-Galactofuranose is linked to the complex of ytfQ + P0H77_02930 [ytfR] + yjfF/P0H77_02935 [ytfT] (relation type not given).
  D-Allose is linked to the complex of alsA + alsC + alsB (relation type not given).
  Erythritol is linked to the complex of P0H77_07015 [eryE] + P0H77_07010 [eryF] + P0H77_07025 [eryG] (relation type not given).
  AI-2 is linked to the complex of lsrA + lsrD + lsrC + lsrB (relation type not given).
  sn-Glycerol 3-phosphate is linked to the complex of P0H77_01745 [ugpC] + ugpE + ugpA + ugpB (relation type not given).

## Genes
  P0H77_15405: sulfate ABC transporter substrate-binding protein [K02048]
  P0H77_00605: sulfate ABC transporter substrate-binding protein [K23163]
  cysT (P0H77_15400): sulfate/thiosulfate ABC transporter permease CysT [K02046]
  cysW (P0H77_15395): sulfate/thiosulfate ABC transporter permease CysW [K02047]
  cysA (P0H77_15390): sulfate/thiosulfate ABC transporter ATP-binding protein CysA [K02045; EC 7.3.2.3]
  P0H77_20565: glycine betaine ABC transporter substrate-binding protein [K15551]
  P0H77_20560: ABC transporter permease [K15552]
  modA (P0H77_07890): molybdate ABC transporter substrate-binding protein [K02020]
  modB (P0H77_07895): molybdate ABC transporter permease subunit [K02018]
  modC (P0H77_07900): molybdenum ABC transporter ATP-binding protein ModC [K02017; EC 7.3.2.5]
  modF (P0H77_07860): molybdate ABC transporter ATP-binding protein ModF [K05776]
  P0H77_10935: ABC transporter substrate-binding protein [K02012]
  P0H77_10940: iron ABC transporter permease [K02011]
  P0H77_10930: ABC transporter ATP-binding protein [K02010; EC 7.2.2.7]
  thiB (P0H77_04475): thiamine ABC transporter substrate binding subunit [K02064]
  thiP (P0H77_04470): thiamine/thiamine pyrophosphate ABC transporter permease ThiP [K02063]
  thiQ (P0H77_04465): thiamine ABC transporter ATP-binding protein ThiQ [K02062; EC 7.6.2.15]
  potD (P0H77_09595): spermidine/putrescine ABC transporter substrate-binding protein PotD [K11069]
  potC (P0H77_09600): spermidine/putrescine ABC transporter permease PotC [K11070]
  potB (P0H77_09605): spermidine/putrescine ABC transporter permease PotB [K11071]
  potA (P0H77_09610): spermidine/putrescine ABC transporter ATP-binding protein PotA [K11072; EC 7.6.2.11]
  potF (P0H77_08375): spermidine/putrescine ABC transporter substrate-binding protein PotF [K11073]
  potI (P0H77_08390): putrescine ABC transporter permease PotI [K11074]
  potH (P0H77_08385): putrescine ABC transporter permease PotH [K11075]
  potG (P0H77_08380): putrescine ABC transporter ATP-binding subunit PotG [K11076; EC 7.6.2.16]
  choX (P0H77_03395): choline ABC transporter substrate-binding protein [K02002]
  proX (P0H77_16680): glycine betaine/L-proline ABC transporter substrate-binding protein ProX [K02002]
  P0H77_03375: ABC transporter permease subunit [K02001]
  proW (P0H77_16675): glycine betaine/L-proline ABC transporter permease ProW [K02001]
  P0H77_03380: ATP-binding cassette domain-containing protein [K02000; EC 7.6.2.9]
  proV (P0H77_16670): glycine betaine/L-proline ABC transporter ATP-binding protein ProV [K02000; EC 7.6.2.9]
  osmX (P0H77_11465): osmoprotectant ABC transporter substrate-binding protein OsmX [K05845]
  P0H77_14295: ABC transporter substrate-binding protein [K05845]
  osmY (P0H77_11460): osmoprotectant ABC transporter permease OsmY [K05846]
  osmW (P0H77_11470): osmoprotectant ABC transporter permease OsmW [K05846]
  P0H77_14280: ABC transporter permease [K05846]
  P0H77_14290: ABC transporter permease [K05846]
  osmV (P0H77_11475): osmoprotectant ABC transporter ATP-binding protein OsmV [K05847; EC 7.6.2.9]
  P0H77_14285: ABC transporter ATP-binding protein [K05847; EC 7.6.2.9]
  malE (P0H77_21210): maltose/maltodextrin ABC transporter substrate-binding protein MalE [K10108]
  malF (P0H77_21215): maltose ABC transporter permease MalF [K10109]
  malG (P0H77_21220): maltose ABC transporter permease MalG [K10110]
  ugpC (P0H77_05905): sn-glycerol-3-phosphate ABC transporter ATP-binding protein UgpC [K10111; EC 7.5.2.-]
  ugpC (P0H77_19510): sn-glycerol-3-phosphate ABC transporter ATP-binding protein UgpC [K10111; EC 7.5.2.-]
  malK (P0H77_21205): maltose/maltodextrin ABC transporter ATP-binding protein MalK [K10111; EC 7.5.2.-]
  P0H77_10280: ABC transporter ATP-binding protein [K10112; EC 7.5.2.-]
  ugpC (P0H77_13510): sn-glycerol-3-phosphate ABC transporter ATP-binding protein UgpC [K10112; EC 7.5.2.-]
  mlaC (P0H77_20210): phospholipid-binding protein MlaC [K07323]
  mlaD (P0H77_20215): outer membrane lipid asymmetry maintenance protein MlaD [K02067]
  mlaE (P0H77_20220): lipid asymmetry maintenance ABC transporter permease subunit MlaE [K02066]
  mlaB (P0H77_20205): lipid asymmetry maintenance protein MlaB [K07122]
  mlaF (P0H77_20225): phospholipid ABC transporter ATP-binding protein MlaF [K02065]
  P0H77_18825: substrate-binding domain-containing protein [K10439]
  rbsB (P0H77_22955): ribose ABC transporter substrate-binding protein RbsB [K10439]
  P0H77_18840: ABC transporter permease [K10440]
  rbsC (P0H77_22960): ribose ABC transporter permease [K10440]
  P0H77_18835: ATP-binding cassette domain-containing protein [K10441; EC 7.5.2.7]
  rbsA (P0H77_22965): ribose ABC transporter ATP-binding protein RbsA [K10441; EC 7.5.2.7]
  rbsD (P0H77_22970): D-ribose pyranase [K06726; EC 5.4.99.62]
  P0H77_13140: arabinose ABC transporter substrate-binding protein [K10537]
  araH (P0H77_13130): L-arabinose ABC transporter permease AraH [K10538]
  araG (P0H77_13135): L-arabinose ABC transporter ATP-binding protein AraG [K10539; EC 7.5.2.12]
  ytfQ (P0H77_02925): galactofuranose ABC transporter substrate-binding protein YtfQ [K23508]
  P0H77_02935: ABC transporter permease [K23509]
  yjfF (P0H77_02940): sugar ABC transporter permease YjfF [K23509]
  P0H77_02930: sugar ABC transporter ATP-binding protein [K10820; EC 7.5.2.9]
  mglB (P0H77_14395): galactose/glucose ABC transporter substrate-binding protein MglB [K10540]
  mglC (P0H77_14385): galactose/methyl galactoside ABC transporter permease MglC [K10541]
  mglA (P0H77_14390): galactose/methyl galactoside ABC transporter ATP-binding protein MglA [K10542; EC 7.5.2.11]
  xylF (P0H77_01160): D-xylose ABC transporter substrate-binding protein [K10543]
  gguB (P0H77_01150): sugar ABC transporter permease [K10544]
  P0H77_01155: xylose ABC transporter ATP-binding protein [K10545; EC 7.5.2.10]
  alsB (P0H77_20965): D-allose transporter substrate-binding protein [K10549]
  alsC (P0H77_20975): D-allose ABC transporter permease [K10550]
  alsA (P0H77_20970): D-allose ABC transporter ATP-binding protein AlsA [K10551; EC 7.5.2.8]
  P0H77_07025: D-ribose ABC transporter substrate-binding protein [K17202]
  P0H77_07010: ABC transporter permease [K17203]
  P0H77_07015: sugar ABC transporter ATP-binding protein [K17204]
  ugpB (P0H77_01730): sn-glycerol-3-phosphate ABC transporter substrate-binding protein UgpB [K05813]
  ugpA (P0H77_01735): sn-glycerol-3-phosphate ABC transporter permease UgpA [K05814]
  ugpE (P0H77_01740): sn-glycerol-3-phosphate ABC transporter permease UgpE [K05815]
  P0H77_01745: sn-glycerol-3-phosphate import ATP-binding protein UgpC [K05816; EC 7.6.2.10]
  pstS (P0H77_23075): phosphate ABC transporter substrate-binding protein PstS [K02040]
  pstC (P0H77_23080): phosphate ABC transporter permease PstC [K02037]
  pstA (P0H77_23085): phosphate ABC transporter permease PstA [K02038]
  pstB (P0H77_23090): phosphate ABC transporter ATP-binding protein PstB [K02036; EC 7.3.2.1]
  argT (P0H77_14995): lysine/arginine/ornithine ABC transporter substrate-binding protein ArgT [K10013]
  P0H77_14980: ABC transporter permease [K10015]
  P0H77_14985: histidine ABC transporter permease HisQ [K10016]
  hisP (P0H77_14975): histidine ABC transporter ATP-binding protein HisP [K10017; EC 7.4.2.1]
  hisJ (P0H77_14990): histidine ABC transporter substrate-binding protein HisJ [K10014]
  glnH (P0H77_08165): glutamine ABC transporter substrate-binding protein GlnH [K10036]
  glnP (P0H77_08160): glutamine ABC transporter permease GlnP [K10037]
  glnQ (P0H77_08155): glutamine ABC transporter ATP-binding protein GlnQ [K10038; EC 7.4.2.1]
  artJ (P0H77_08410): ABC transporter substrate-binding protein ArtJ [K09996]
  artJ (P0H77_08425): arginine ABC transporter substrate-binding protein [K09997]
  artM (P0H77_08415): arginine ABC transporter permease ArtM [K09998]
  artQ (P0H77_08420): arginine ABC transporter permease ArtQ [K09999]
  artP (P0H77_08430): arginine ABC transporter ATP-binding protein ArtP [K10000; EC 7.4.2.1]
  P0H77_07390: amino acid ABC transporter substrate-binding protein [K10001]
  gltK (P0H77_07380): glutamate/aspartate ABC transporter permease GltK [K10002]
  gltJ (P0H77_07385): glutamate/aspartate ABC transporter permease GltJ [K10003]
  P0H77_07375: amino acid ABC transporter ATP-binding protein [K10004; EC 7.4.2.1]
  P0H77_02660: amino acid ABC transporter substrate-binding protein [K09969]
  P0H77_12400: amino acid ABC transporter substrate-binding protein [K09969]
  P0H77_02655: amino acid ABC transporter permease [K09970]
  P0H77_12395: ABC transporter permease subunit [K09970]
  P0H77_02650: amino acid ABC transporter permease [K09971]
  P0H77_12390: amino acid ABC transporter permease [K09971]
  P0H77_02645: amino acid ABC transporter ATP-binding protein [K09972; EC 7.4.2.1]
  P0H77_12385: amino acid ABC transporter ATP-binding protein [K09972; EC 7.4.2.1]
  tcyJ (P0H77_13295): cystine ABC transporter substrate-binding protein [K02424]
  tcyL (P0H77_13285): cystine ABC transporter permease [K10009]
  yecC (P0H77_13280): L-cystine ABC transporter ATP-binding protein YecC [K10010; EC 7.4.2.1]
  livJ (P0H77_01670): branched chain amino acid ABC transporter substrate-binding protein LivJ [K01999]
  livK (P0H77_01695): high-affinity branched-chain amino acid ABC transporter substrate-binding protein LivK [K01999]
  livH (P0H77_01700): high-affinity branched-chain amino acid ABC transporter permease LivH [K01997]
  livM (P0H77_01705): branched chain amino acid ABC transporter permease LivM [K01998]
  livG (P0H77_01710): high-affinity branched-chain amino acid ABC transporter ATP-binding protein LivG [K01995]
  livF (P0H77_01715): high-affinity branched-chain amino acid ABC transporter ATP-binding protein LivF [K01996]
  metQ (P0H77_05195): methionine ABC transporter substrate-binding lipoprotein MetQ [K02073]
  P0H77_05720: MetQ/NlpA family ABC transporter substrate-binding protein [K02073]
  P0H77_06475: MetQ/NlpA family ABC transporter substrate-binding protein [K02073]
  P0H77_05200: methionine ABC transporter permease MetI [K02072]
  P0H77_05715: ABC transporter permease [K02072]
  P0H77_06485: ABC transporter permease [K02072]
  metN (P0H77_05205): methionine ABC transporter ATP-binding protein MetN [K02071]
  P0H77_05710: ATP-binding cassette domain-containing protein [K02071]
  sfbB (P0H77_06480): virulence-associated ABC transporter ATP-binding protein SfbB [K02071]
  urtA (P0H77_11345): urea ABC transporter substrate-binding protein [K11959]
  urtB (P0H77_11340): urea ABC transporter permease subunit UrtB [K11960]
  urtC (P0H77_11335): urea ABC transporter permease subunit UrtC [K11961]
  urtD (P0H77_11330): urea ABC transporter ATP-binding protein UrtD [K11962]
  P0H77_07960: ATP-binding cassette domain-containing protein [K11963]
  urtE (P0H77_11325): urea ABC transporter ATP-binding subunit UrtE [K11963]
  P0H77_08915: ABC transporter substrate-binding protein [K15580]
  P0H77_10325: peptide ABC transporter substrate-binding protein [K15580]
  oppA (P0H77_12085): oligopeptide ABC transporter substrate-binding protein OppA [K15580]
  oppB (P0H77_12080): oligopeptide ABC transporter permease OppB [K15581]
  oppC (P0H77_12075): oligopeptide ABC transporter permease OppC [K15582]
  P0H77_12070: ABC transporter ATP-binding protein [K15583]
  oppF (P0H77_12065): murein tripeptide/oligopeptide ABC transporter ATP-binding protein OppF [K10823]
  P0H77_01290: ABC transporter substrate-binding protein [K12368]
  P0H77_10765: ABC transporter substrate-binding protein [K12368]
  P0H77_10860: ABC transporter substrate-binding protein [K12368]
  dppB (P0H77_01295): dipeptide ABC transporter permease DppB [K12369]
  dppC (P0H77_01300): dipeptide ABC transporter permease DppC [K12370]
  dppD (P0H77_01305): dipeptide ABC transporter ATP-binding protein [K12371]
  dppF (P0H77_01310): dipeptide ABC transporter ATP-binding subunit DppF [K12372]
  sapA (P0H77_10205): peptide ABC transporter substrate-binding protein SapA [K19226]
  sapB (P0H77_10200): putrescine ABC transporter permease SapB [K19227]
  sapC (P0H77_10195): peptide ABC transporter permease SapC [K19228]
  sapD (P0H77_10190): peptide ABC transporter ATP-binding protein SapD [K19229]
  sapF (P0H77_10185): peptide ABC transporter ATP-binding protein SapF [K19230]
  nikA (P0H77_01575): nickel ABC transporter substrate-binding protein [K15584]
  nikB (P0H77_01570): nickel ABC transporter permease subunit NikB [K15585]
  nikC (P0H77_01565): nickel ABC transporter permease subunit NikC [K15586]
  nikD (P0H77_01560): nickel import ATP-binding protein NikD [K15587; EC 7.2.2.11]
  nikE (P0H77_01555): nickel import ATP-binding protein NikE [K10824; EC 7.2.2.11]
  gsiB (P0H77_08275): glutathione ABC transporter substrate-binding protein GsiB [K13889]
  gsiC (P0H77_08280): glutathione ABC transporter permease GsiC [K13890]
  gsiD (P0H77_08285): glutathione ABC transporter permease GsiD [K13891]
  gsiA (P0H77_08270): glutathione ABC transporter ATP-binding protein GsiA [K13892]
  P0H77_14505: extracellular solute-binding protein [K13893]
  P0H77_14510: microcin C ABC transporter permease YejB [K13894]
  P0H77_14515: microcin C ABC transporter permease [K13895]
  yejF (P0H77_14520): microcin C ABC transporter ATP-binding protein YejF [K13896]
  fepB (P0H77_07075): Fe2+-enterobactin ABC transporter substrate-binding protein [K23185]
  fepD (P0H77_07065): Fe(3+)-siderophore ABC transporter permease [K23186]
  fepG (P0H77_07060): iron-enterobactin ABC transporter permease [K23187]
  fepC (P0H77_07055): iron-enterobactin ABC transporter ATP-binding protein [K23188; EC 7.2.2.17, 7.2.2.-]
  fhuD (P0H77_04965): Fe(3+)-hydroxamate ABC transporter substrate-binding protein FhuD [K23227]
  fhuB (P0H77_04970): Fe(3+)-hydroxamate ABC transporter permease FhuB [K23228]
  fhuC (P0H77_04960): Fe3+-hydroxamate ABC transporter ATP-binding protein FhuC [K10829; EC 7.2.2.16]
  btuF (P0H77_04995): vitamin B12 ABC transporter substrate-binding protein BtuF [K06858]
  btuC (P0H77_11970): vitamin B12 ABC transporter permease BtuC [K06073]
  btuD (P0H77_11960): vitamin B12 ABC transporter ATP-binding protein BtuD [K06074; EC 7.6.2.8]
  znuA (P0H77_12890): zinc ABC transporter substrate-binding protein ZnuA [K09815]
  znuB (P0H77_12900): zinc ABC transporter permease subunit ZnuB [K09816]
  znuC (P0H77_12895): zinc ABC transporter ATP-binding protein ZnuC [K09817; EC 7.2.2.20]
  lsrB (P0H77_00650): autoinducer 2 ABC transporter substrate-binding protein LsrB [K10555]
  lsrC (P0H77_00640): autoinducer 2 ABC transporter permease LsrC [K10556]
  lsrD (P0H77_00645): autoinducer 2 ABC transporter permease LsrD [K10557]
  lsrA (P0H77_00635): autoinducer 2 ABC transporter ATP-binding protein LsrA [K10558]
  lolC (P0H77_09570): lipoprotein-releasing ABC transporter permease subunit LolC [K09808]
  lolE (P0H77_09580): lipoprotein-releasing ABC transporter permease subunit LolE [K09808]
  lolD (P0H77_09575): lipoprotein-releasing ABC transporter ATP-binding protein LolD [K09810; EC 7.6.2.-]
  lptF (P0H77_03210): LPS export ABC transporter permease LptF [K07091]
  lptG (P0H77_03215): LPS export ABC transporter permease LptG [K11720]
  lptB (P0H77_20255): LPS export ABC transporter ATP-binding protein [K06861; EC 7.5.2.5]
  ftsX (P0H77_01655): permease-like cell division protein FtsX [K09811]
  ftsE (P0H77_01650): cell division ATP-binding protein FtsE [K09812]
  msbA (P0H77_08675): lipid A ABC transporter ATP-binding protein/permease MsbA [K11085; EC 7.5.2.6]
  P0H77_06160: SmdA family multidrug ABC transporter permease/ATP-binding protein [K18889]
  P0H77_06165: SmdB family multidrug efflux ABC transporter permease/ATP-binding protein [K18890]
  P0H77_16545: type I secretion system permease/ATPase [K12541]
  P0H77_20890: type I secretion system permease/ATPase [K12541]
  cydC (P0H77_08555): cysteine/glutathione ABC transporter ATP-binding protein/permease CydC [K16012]
  cydD (P0H77_08560): cysteine/glutathione ABC transporter permease/ATP-binding protein CydD [K16013]
  macB (P0H77_08500): macrolide ABC transporter ATP-binding protein/permease MacB [K05685; EC 7.6.2.-]
  P0H77_14600: multidrug ABC transporter permease/ATP-binding protein [K06159]
